Galactose metabolism in Xenorhabdus poinarii G6
Subsystem of KBase model GCF_000968175.1, a genome-scale metabolic model of Xenorhabdus poinarii G6. It holds 6 reactions and 7 genes.
The model file names no subsystems; reactions are grouped by the subsystem or pathway that their identifiers have in BiGG, VMH, KEGG or MetaCyc, so a group may be only a fragment of its pathway.

1. ATP:D-tagatose-6-phosphate 1-phosphotransferase (rxn02314_c0), EC 2.7.1.11, 2.7.1.144, 2.7.1.56
   ATP + D-Tagatose 6-phosphate <=> ADP + H+ + D-Tagatose 1,6-biphosphate  (cytosol)
   Genes: XPG1_RS05840 or XPG1_RS16365

2. D-tagatose 1,6-bisphosphate D-glyceraldehyde-3-phosphate-lyase (glycerone-phosphate-forming) (rxn00787_c0), EC 4.1.2.40
   D-Tagatose 1,6-biphosphate <=> Glycerone-phosphate + Glyceraldehyde3-phosphate  (cytosol)
   Genes: XPG1_RS02700

3. 2-dehydro-3-deoxy-D-galactonate-6-phosphate D-glyceraldehyde-3-phosphate-lyase (pyruvate-forming) (rxn00783_c0), EC 4.1.2.21, 4.1.2.55
   2-Dehydro-3-deoxy-D-galactonate 6-phosphate <=> Pyruvate + Glyceraldehyde3-phosphate  (cytosol)
   Genes: XPG1_RS09735

4. D-Galactonate hydro-lyase (rxn02173_c0), EC 4.2.1.6
   D-Galactonate => H2O + 2-Dehydro-3-deoxy-D-galactonate  (cytosol)
   Genes: XPG1_RS09740

5. ATP:2-dehydro-3-deoxy-galactonokinase (rxn02429_c0), EC 2.7.1.178, 2.7.1.58
   ATP + 2-Dehydro-3-deoxy-D-galactonate <=> ADP + H+ + 2-Dehydro-3-deoxy-D-galactonate 6-phosphate  (cytosol)
   Genes: XPG1_RS09730

6. UDPglucose 4-epimerase (rxn00214_c0), EC 5.1.3.2
   UDP-glucose <=> UDP-galactose  (cytosol)
   Genes: XPG1_RS02945

Genes: XPG1_RS05840, XPG1_RS16365, XPG1_RS09740, XPG1_RS02945, XPG1_RS09730, XPG1_RS02700, XPG1_RS09735